# Galactose metabolism - Acinetobacter colistiniresistens
KEGG pathway acoi00052
Organism: Acinetobacter colistiniresistens (Prokaryotes > Bacteria > other Gammaproteobacteria > Acinetobacter)
Derived from the reference map by orthology, which does not show that the pathway is active here.
Class: Metabolism > Carbohydrate metabolism

Reactions:
  UDP-alpha-D-galactose <=> UDP-glucose. UDP-glucose <=> UDP-alpha-D-galactose (R00291, EC 5.1.3.2). Catalysed by UDP-glucose 4-epimerase: galE (NQU59_02985), NQU59_12205.
  D-Glucose 1-phosphate <=> UDP-glucose. UTP + D-Glucose 1-phosphate <=> Diphosphate + UDP-glucose (R00289, EC 2.7.7.9). Catalysed by UTP--glucose-1-phosphate uridylyltransferase: galU (NQU59_03000).
  D-Glucose 1-phosphate <=> alpha-D-Glucose 6-phosphate (R00959, EC 5.4.2.2). Catalysed by phosphomannomutase / phosphoglucomutase: NQU59_17440.
